Organism: Labrys okinawensis. Proteins placed by automatic annotation (unreviewed entries).

Member: 7-cyano-7-deazaguanine synthase (EC 6.3.4.20). Genes: queC (C5L14_11735, A0A2S9QD62)
  7-carboxy-7-carbaguanine + NH4(+) + 2 ATP = 7-cyano-7-carbaguanine + 2 AMP + 2 diphosphate + 2 H(+) [RHEA:27982]

Pathway: 7-cyano-7-deazaguanine biosynthesis (purine metabolism) in Labrys okinawensis.
